Translation factors in Actinokineospora UTMC 2448

Genome GCF_024760565.1 (Actinomycetota); 11 of 21 orthologous groups present.

- TufA, Translation elongation factor EF-Tu, a GTPase (COG0050): Actkin_RS29725 (WP_189209493.1, 397 aa)
- Pth, Peptidyl-tRNA hydrolase (COG0193; EC 3.1.1.29): Actkin_RS03260 (WP_189208482.1, 190 aa)
- PrfA, Protein chain release factor RF1 (COG0216): Actkin_RS25775 (WP_189213559.1, 359 aa)
- Efp, Translation elongation factor P (EF-P)/translation initiation factor 5A (eIF-5A) (COG0231): Actkin_RS10130 (WP_189214400.1, 187 aa)
- Tsf, Translation elongation factor EF-Ts (COG0264): Actkin_RS24345 (WP_189214476.1, 271 aa)
- InfC, Translation initiation factor IF-3 (COG0290): Actkin_RS19655 (WP_189211800.1, 210 aa)
- FusA, Translation elongation factor EF-G, a GTPase (COG0480): Actkin_RS09825 (WP_258906806.1, 704 aa), Actkin_RS16825 (WP_258903341.1, 679 aa), Actkin_RS29730 (WP_189209492.1, 699 aa)
- InfB, Translation initiation factor IF-2, a GTPase (COG0532): Actkin_RS24070 (WP_258904355.1, 1007 aa)
- PrfB, Protein chain release factor PrfB (COG1186): Actkin_RS04985 (WP_189212428.1, 365 aa), Actkin_RS31340 (WP_258905247.1, 149 aa)
- eRF1, Peptide chain release factor 1 (eRF1) (COG1503): Actkin_RS17735 (WP_258903470.1, 346 aa)
- PrfC, Peptide chain release factor RF-3 (COG4108): Actkin_RS05405 (WP_258906198.1, 534 aa)
Not found in this genome: SUI1 (COG0023), InfA (COG0361), SUI2 (COG1093), GCD2 (COG1184), GCD7 (COG1601), TIF6 (COG1976), EFB1 (COG2092), SelB (COG3276), TEF1 (COG5256), GCD11 (COG5257)
